Fatty acid biosynthesis in Romboutsia ilealis

Class: Lipid metabolism. Proteins placed by automatic annotation (unreviewed entries).

Member: beta-ketoacyl-[acyl-carrier-protein] synthase III (EC 2.3.1.180); branched-chain beta-ketoacyl-[acyl-carrier-protein] synthase (EC 2.3.1.300). Genes: fabH (CRIB_960, A0A1V1I0F0)
  malonyl-[ACP] + acetyl-CoA + H(+) = 3-oxobutanoyl-[ACP] + CO2 + CoA [RHEA:12080]
  2-methylpropanoyl-CoA + malonyl-[ACP] + H(+) = 4-methyl-3-oxopentanoyl-[ACP] + CO2 + CoA [RHEA:42268]
  3-methylbutanoyl-CoA + malonyl-[ACP] + H(+) = 5-methyl-3-oxohexanoyl-[ACP] + CO2 + CoA [RHEA:42272]
  (2S)-2-methylbutanoyl-CoA + malonyl-[ACP] + H(+) = (4S)-4-methyl-3-oxohexanoyl-[ACP] + CO2 + CoA [RHEA:42276]
Member: 3-oxoacyl-[acyl-carrier-protein] reductase (EC 1.1.1.100). Genes: CRIB_964 (A0A1V1I0I2)
  a (3R)-hydroxyacyl-[ACP] + NADP(+) = a 3-oxoacyl-[ACP] + NADPH + H(+) [RHEA:17397]
Member: beta-ketoacyl-[acyl-carrier-protein] synthase I (EC 2.3.1.41); beta-ketoacyl-[acyl-carrier-protein] synthase II (EC 2.3.1.179). Genes: CRIB_965 (A0A1V1I0H1)
  a fatty acyl-[ACP] + malonyl-[ACP] + H(+) = a 3-oxoacyl-[ACP] + holo-[ACP] + CO2 [RHEA:22836]
  (9Z)-hexadecenoyl-[ACP] + malonyl-[ACP] + H(+) = 3-oxo-(11Z)-octadecenoyl-[ACP] + holo-[ACP] + CO2 [RHEA:55040]
Other members. Genes: acpP (CRIB_358, A0A1V1HYU2), acpP (CRIB_961, A0A1V1I0E4), CRIB_966 (A0A1V1I0R3)
